Tetrahydrofolate interconversion in Caenorhabditis tropicalis

Class: One-carbon metabolism. Proteins placed by automatic annotation (unreviewed entries).

Member: glycine hydroxymethyltransferase (EC 2.1.2.1). Genes: A0A1I7U962
  (6R)-5,10-methylene-5,6,7,8-tetrahydrofolate + glycine + H2O = (6S)-5,6,7,8-tetrahydrofolate + L-serine [RHEA:15481]
Member: methylenetetrahydrofolate reductase (NADPH) (EC 1.5.1.53); methylenetetrahydrofolate reductase [NAD(P)H] (EC 1.5.1.20). Genes: A0A1I7T4S0
  (6S)-5-methyl-5,6,7,8-tetrahydrofolate + NADP(+) = (6R)-5,10-methylene-5,6,7,8-tetrahydrofolate + NADPH + H(+) [RHEA:19817]
Other members. Genes: A0A1I7USD9
